Heme O biosynthesis in Paenibacillus aquistagni

Class: Porphyrin-containing compound metabolism. Proteins placed by automatic annotation (unreviewed entries).

Sub-pathway: heme O from protoheme
Step 1 of 1: heme o synthase (EC 2.5.1.141). Genes: ctaB (SAMN06295960_4322, A0A1X7LV69)
  heme b + (2E,6E)-farnesyl diphosphate + H2O = Fe(II)-heme o + diphosphate [RHEA:28070]
